L-phenylalanine biosynthesis in Acetobacter ascendens

Class: Amino-acid biosynthesis. Proteins placed by automatic annotation (unreviewed entries).

Sub-pathway: phenylpyruvate from prephenate
Step 1 of 1: prephenate dehydratase (EC 4.2.1.51). Genes: A4S02_03880 (A0A1D8QUQ3)
  prephenate + H(+) = 3-phenylpyruvate + CO2 + H2O [RHEA:21648]
